Organism: Solemya velesiana gill symbiont. Proteins placed by automatic annotation (unreviewed entries).

Sub-pathway: GDP-alpha-D-mannose from alpha-D-mannose 1-phosphate (GTP route)
Step 1 of 1: mannose-1-phosphate guanylyltransferase (EC 2.7.7.13). Genes: BOW51_12260 (A0A1T2KN84)
  alpha-D-mannose 1-phosphate + GTP + H(+) = GDP-alpha-D-mannose + diphosphate [RHEA:15229]

Pathway: GDP-alpha-D-mannose biosynthesis (nucleotide-sugar biosynthesis) in Solemya velesiana gill symbiont.
